A KEGG organism pathway
Organism: Halarcobacter bivalviorum (Prokaryotes > Bacteria > Campylobacterota > Halarcobacter)
The steps and any description are KEGG's general ones. This genome's genes are matched to them by orthology.

## Reactions
* D-Mannose 6-phosphate <=> D-Mannose 1-phosphate (R01818, EC 5.4.2.8). Catalysed by phosphomannomutase / phosphoglucomutase: ABIV_0093.
* D-Fructose 6-phosphate => D-Fructose 1,6-bisphosphate. ATP + D-Fructose 6-phosphate <=> ADP + D-Fructose 1,6-bisphosphate (R00756, EC 2.7.1.11). Catalysed by 6-phosphofructokinase 1: pfk (ABIV_2302).
* D-Fructose 1,6-bisphosphate => D-Fructose 6-phosphate. D-Fructose 1,6-bisphosphate + H2O <=> D-Fructose 6-phosphate + Orthophosphate (R00762, EC 3.1.3.11). Catalysed by fructose-1,6-bisphosphatase I: fbp1 (ABIV_1308), fbp2 (ABIV_2301).
* D-Fructose 1,6-bisphosphate <=> D-Glyceraldehyde 3-phosphate. D-Fructose 1,6-bisphosphate <=> Glycerone phosphate + D-Glyceraldehyde 3-phosphate (R01068, EC 4.1.2.13). Catalysed by fructose-bisphosphate aldolase, class II: fbaA (ABIV_2115).
* D-Glyceraldehyde 3-phosphate <=> Glycerone phosphate (R01015, EC 5.3.1.1). Catalysed by triosephosphate isomerase (TIM): tpiA (ABIV_2271).
* D-Fructose 1-phosphate <=> Glycerone phosphate + D-Glyceraldehyde (R02568, EC 4.1.2.13). Catalysed by fructose-bisphosphate aldolase, class II: fbaA.
* L-Fuculose 1-phosphate => (S)-Lactaldehyde + Glycerone phosphate. L-Fuculose 1-phosphate <=> Glycerone phosphate + (S)-Lactaldehyde (R02262, EC 4.1.2.17). Catalysed by L-fuculose-phosphate aldolase: ABIV_1454.
* D-Allose 6-phosphate <=> D-Allulose 6-phosphate (R09030, EC 5.3.1.6). Catalysed by ribose 5-phosphate isomerase B: rpiB (ABIV_1805).

This pathway is Fructose and mannose metabolism - Halarcobacter bivalviorum.
KEGG pathway hbv00051
Class: Metabolism > Carbohydrate metabolism
